Receptor: NECTIN3
Organism: Sus scrofa

Ligands in cell-cell communication lists:
CADM1: listed by ConnectomeDB2025; inferred from the human pair; PMID 22703826
CADM3: listed by ConnectomeDB2025; inferred from the human pair; PMID 15741237
NECTIN1 (Nectin-1): listed by ConnectomeDB2025; inferred from the human pair; PMID 11544254, 12011057
PVR: listed by ConnectomeDB2025; inferred from the human pair; PMID 12011057